A KEGG organism pathway
Organism: Marinomonas arctica (Prokaryotes > Bacteria > other Gammaproteobacteria > Marinomonas)
Genes are placed on KEGG's reference pathway by orthology. The organism may not use every step.

Reaction sequence 1 (genes listed for only part of it):
(1) D-Glyceraldehyde 3-phosphate + Pyruvate <=> 1-Deoxy-D-xylulose 5-phosphate. Pyruvate + D-Glyceraldehyde 3-phosphate <=> 1-Deoxy-D-xylulose 5-phosphate + CO2 (R05636, EC 2.2.1.7). Catalysed by 1-deoxy-D-xylulose-5-phosphate synthase: dxs (IBG28_04535).
(2) 1-Deoxy-D-xylulose 5-phosphate => 2-C-Methyl-D-erythritol 4-phosphate. 2-C-Methyl-D-erythritol 4-phosphate + NADP+ <=> 1-Deoxy-D-xylulose 5-phosphate + NADPH + H+ (R05688, EC 1.1.1.267). Catalysed by 1-deoxy-D-xylulose-5-phosphate reductoisomerase: IBG28_05195.
(3) 2-C-Methyl-D-erythritol 4-phosphate => 4-(Cytidine 5'-diphospho)-2-C-methyl-D-erythritol. 2-C-Methyl-D-erythritol 4-phosphate + CTP <=> 4-(Cytidine 5'-diphospho)-2-C-methyl-D-erythritol + Diphosphate (R05633, EC 2.7.7.60). Catalysed by 2-C-methyl-D-erythritol 4-phosphate cytidylyltransferase: IBG28_05310.
(4) 4-(Cytidine 5'-diphospho)-2-C-methyl-D-erythritol => 2-Phospho-4-(cytidine 5'-diphospho)-2-C-methyl-D-erythritol. 4-(Cytidine 5'-diphospho)-2-C-methyl-D-erythritol + ATP <=> 2-Phospho-4-(cytidine 5'-diphospho)-2-C-methyl-D-erythritol + ADP (R05634, EC 2.7.1.148). Catalysed by 4-diphosphocytidyl-2-C-methyl-D-erythritol kinase: ispE (IBG28_17000).
(5) 2-Phospho-4-(cytidine 5'-diphospho)-2-C-methyl-D-erythritol => 2-C-Methyl-D-erythritol 2,4-cyclodiphosphate. 2-Phospho-4-(cytidine 5'-diphospho)-2-C-methyl-D-erythritol <=> 2-C-Methyl-D-erythritol 2,4-cyclodiphosphate + CMP (R05637, EC 4.6.1.12). Catalysed by 2-C-methyl-D-erythritol 2,4-cyclodiphosphate synthase: ispF (IBG28_05315).
(6) 2-C-Methyl-D-erythritol 2,4-cyclodiphosphate => 1-Hydroxy-2-methyl-2-butenyl 4-diphosphate. 2-C-Methyl-D-erythritol 2,4-cyclodiphosphate + 2 Reduced ferredoxin <=> 1-Hydroxy-2-methyl-2-butenyl 4-diphosphate + H2O + 2 Oxidized ferredoxin (R08689, EC 1.17.7.1). Catalysed by (E)-4-hydroxy-3-methylbut-2-enyl-diphosphate synthase: ispG (IBG28_05595). Alternatively: 1-Hydroxy-2-methyl-2-butenyl 4-diphosphate + H2O + Oxidized flavodoxin <=> 2-C-Methyl-D-erythritol 2,4-cyclodiphosphate + Reduced flavodoxin (R10859, EC 1.17.7.3). Catalysed by (E)-4-hydroxy-3-methylbut-2-enyl-diphosphate synthase: ispG.
(7) 1-Hydroxy-2-methyl-2-butenyl 4-diphosphate => Isopentenyl diphosphate. 1-Hydroxy-2-methyl-2-butenyl 4-diphosphate + 2 Reduced ferredoxin + 2 H+ <=> Isopentenyl diphosphate + 2 Oxidized ferredoxin + H2O (R05884, EC 1.17.7.4). Catalysed by 4-hydroxy-3-methylbut-2-en-1-yl diphosphate reductase: ispH (IBG28_19765).
(8) Isopentenyl diphosphate <=> Dimethylallyl diphosphate. Reaction R01123. No gene is listed for this step.

Reaction sequence 2:
(1) Dimethylallyl diphosphate + Isopentenyl diphosphate => Geranyl diphosphate. Dimethylallyl diphosphate + Isopentenyl diphosphate <=> Diphosphate + Geranyl diphosphate (R01658, EC 2.5.1.1). Catalysed by geranylgeranyl diphosphate synthase, type II: ispA (IBG28_04540).
(2) Geranyl diphosphate + Isopentenyl diphosphate => trans,trans-Farnesyl diphosphate. Geranyl diphosphate + Isopentenyl diphosphate <=> Diphosphate + trans,trans-Farnesyl diphosphate (R02003, EC 2.5.1.10). Catalysed by geranylgeranyl diphosphate synthase, type II: ispA.
(3) trans,trans-Farnesyl diphosphate + Isopentenyl diphosphate => Geranylgeranyl diphosphate. trans,trans-Farnesyl diphosphate + Isopentenyl diphosphate <=> Diphosphate + Geranylgeranyl diphosphate (R02061, EC 2.5.1.29). Catalysed by geranylgeranyl diphosphate synthase, type II: ispA.

Further reactions:
* Acetyl-CoA <=> Acetoacetyl-CoA. 2 Acetyl-CoA <=> CoA + Acetoacetyl-CoA (R00238, EC 2.3.1.9). Catalysed by acetyl-CoA C-acetyltransferase: IBG28_06790.
* 1-Hydroxy-2-methyl-2-butenyl 4-diphosphate => Dimethylallyl diphosphate. Dimethylallyl diphosphate + 2 Oxidized ferredoxin + H2O <=> 1-Hydroxy-2-methyl-2-butenyl 4-diphosphate + 2 Reduced ferredoxin + 2 H+ (R08210, EC 1.17.7.4). Catalysed by 4-hydroxy-3-methylbut-2-en-1-yl diphosphate reductase: ispH.
* trans,trans-Farnesyl diphosphate => di-trans,poly-cis-Undecaprenyl diphosphate. trans,trans-Farnesyl diphosphate + 8 Isopentenyl diphosphate <=> di-trans,poly-cis-Undecaprenyl diphosphate + 8 Diphosphate (R06447, EC 2.5.1.31). Catalysed by undecaprenyl diphosphate synthase: uppS (IBG28_05185).
* trans,trans-Farnesyl diphosphate => all-trans-Octaprenyl diphosphate. trans,trans-Farnesyl diphosphate + 5 Isopentenyl diphosphate <=> all-trans-Octaprenyl diphosphate + 5 Diphosphate (R09248, EC 2.5.1.90). Catalysed by octaprenyl-diphosphate synthase: IBG28_19825.

Compounds on the reference map, across all species:
Pyruvate; Acetyl-CoA; D-Glyceraldehyde 3-phosphate; Isopentenyl diphosphate; Dimethylallyl diphosphate; Acetoacetyl-CoA; Geranyl diphosphate; Geranylgeranyl diphosphate; (S)-3-Hydroxy-3-methylglutaryl-CoA; (R)-Mevalonate; trans,trans-Farnesyl diphosphate; (R)-5-Phosphomevalonate; (2E,6E)-Farnesol; (R)-5-Diphosphomevalonate; all-trans-Hexaprenyl diphosphate; cis-1,4-Polyisoprene; 2-trans,6-trans-Farnesal; all-trans-Nonaprenyl diphosphate; all-trans-Octaprenyl diphosphate; all-trans-Heptaprenyl diphosphate; Protein C-terminal S-farnesyl-L-cysteine; di-trans,poly-cis-Undecaprenyl diphosphate; Protein C-terminal S-farnesyl-L-cysteine methyl ester; Phytyl diphosphate; ditrans,polycis-Polyprenyl diphosphate; Polyprenol; 2-C-Methyl-D-erythritol 4-phosphate; 4-(Cytidine 5'-diphospho)-2-C-methyl-D-erythritol; 2-Phospho-4-(cytidine 5'-diphospho)-2-C-methyl-D-erythritol; 1-Deoxy-D-xylulose 5-phosphate; 2-C-Methyl-D-erythritol 2,4-cyclodiphosphate; 1-Hydroxy-2-methyl-2-butenyl 4-diphosphate; Isoprene; 2-cis,6-trans-Farnesyl diphosphate; all-trans-Decaprenyl diphosphate; trans,octacis-Decaprenyl diphosphate; Farnesylcysteine; 2-cis,6-cis-Farnesyl diphosphate; tritrans,heptacis-Undecaprenyl diphosphate; trans,polycis-Polyprenyl diphosphate; S-Farnesyl protein; trans,trans-Farnesyl phosphate; Isopentenyl phosphate; (R)-Mevalonate 3-phosphate; (R)-Mevalonate 3,5-bisphosphate; trans-Anhydromevalonate 5-phosphate

The pathway described above: Terpenoid backbone biosynthesis - Marinomonas arctica
KEGG pathway mard00900
Class: Metabolism > Metabolism of terpenoids and polyketides

Terpenoids, also known as isoprenoids, are a large class of natural products consisting of isoprene (C5) units. There are two biosynthetic pathways, the mevalonate pathway and the non-mevalonate pathway or the MEP/DOXP pathway, for the terpenoid building blocks: isopentenyl diphosphate (IPP) and dimethylallyl diphosphate (DMAPP). The action of prenyltransferases then generates higher-order building blocks: geranyl diphosphate (GPP), farsenyl diphosphate (FPP), and geranylgeranyl diphosphate (GGPP), which are the precursors of monoterpenoids (C10), sesquiterpenoids (C15), and diterpenoids (C20), respectively. Condensation of these building blocks gives rise to the precursors of sterols (C30) and carotenoids (C40). The MEP/DOXP pathway is absent in higher animals and fungi, but in green plants the MEP/DOXP and mevalonate pathways co-exist in separate cellular compartments. The MEP/DOXP pathway, operating in the plastids, is responsible for the formation of essential oil monoterpenes and linalyl acetate, some sesquiterpenes, diterpenes, and carotenoids and phytol. The mevalonate pathway, operating in the cytosol, gives rise to triterpenes, sterols, and most sesquiterpenes.

Related pathways:
* Glycolysis / Gluconeogenesis; Ubiquinone and other terpenoid-quinone biosynthesis; Cysteine and methionine metabolism
